A KEGG organism pathway
Organism: Chryseobacterium taklimakanense (Prokaryotes > Bacteria > Bacteroidota > Chryseobacterium)
Genes are placed on KEGG's reference pathway by orthology. The organism may not use every step.

## Reaction sequence 1 (genes listed for only part of it)
(1) GTP => Formamidopyrimidine nucleoside triphosphate. GTP + H2O <=> Formamidopyrimidine nucleoside triphosphate (R00428, EC 3.5.4.16). Catalysed by GTP cyclohydrolase IA: folE (4412677_01248).
(2) Formamidopyrimidine nucleoside triphosphate => 2,5-Diaminopyrimidine nucleoside triphosphate. Formamidopyrimidine nucleoside triphosphate + H2O <=> 2,5-Diaminopyrimidine nucleoside triphosphate + Formate (R05046, EC 3.5.4.16). Catalysed by GTP cyclohydrolase IA: folE.
(3) 2,5-Diaminopyrimidine nucleoside triphosphate <=> 2,5-Diamino-6-(5'-triphosphoryl-3',4'-trihydroxy-2'-oxopentyl)-amino-4-oxopyrimidine (R05048, EC 3.5.4.16). Catalysed by GTP cyclohydrolase IA: folE.
(4) 2,5-Diamino-6-(5'-triphosphoryl-3',4'-trihydroxy-2'-oxopentyl)-amino-4-oxopyrimidine => 7,8-Dihydroneopterin 3'-triphosphate. 7,8-Dihydroneopterin 3'-triphosphate + H2O <=> 2,5-Diamino-6-(5'-triphosphoryl-3',4'-trihydroxy-2'-oxopentyl)-amino-4-oxopyrimidine (R04639, EC 3.5.4.16). Catalysed by GTP cyclohydrolase IA: folE.
(5) 7,8-Dihydroneopterin 3'-triphosphate => Dihydroneopterin phosphate. Reaction R04638. No gene is listed for this step.
(6) Dihydroneopterin phosphate => 7,8-Dihydroneopterin. Reaction R04621. No gene is listed for this step.
  Alternative to steps 5-6: 7,8-Dihydroneopterin 3'-triphosphate => 7,8-Dihydroneopterin. 7,8-Dihydroneopterin 3'-triphosphate + 3 H2O <=> 7,8-Dihydroneopterin + 3 Orthophosphate (R04620, EC 3.1.3.1). Catalysed by alkaline phosphatase: phoA_1 (4412677_01013), phoA_2 (4412677_01032); alkaline phosphatase D: phoD (4412677_01449).
(7) 7,8-Dihydroneopterin => 6-(Hydroxymethyl)-7,8-dihydropterin. 7,8-Dihydroneopterin <=> Glycolaldehyde + 6-(Hydroxymethyl)-7,8-dihydropterin (R03504, EC 4.1.2.25). Catalysed by 7,8-dihydroneopterin aldolase/epimerase/oxygenase: folB (4412677_01969).
(8) 6-(Hydroxymethyl)-7,8-dihydropterin => 6-Hydroxymethyl-7,8-dihydropterin diphosphate. Reaction R03503. No gene is listed for this step.
(9) From the product of step 7: 6-(Hydroxymethyl)-7,8-dihydropterin => Dihydropteroate. 6-(Hydroxymethyl)-7,8-dihydropterin + 4-Aminobenzoate <=> Dihydropteroate + H2O (R03066, EC 2.5.1.15). Catalysed by dihydropteroate synthase: folP_2 (4412677_02522); dihydropteroate synthase type 2: folP_1 (4412677_02201).
(10) From the product of step 8: 6-Hydroxymethyl-7,8-dihydropterin diphosphate => Dihydropteroate. 6-Hydroxymethyl-7,8-dihydropterin diphosphate + 4-Aminobenzoate <=> Diphosphate + Dihydropteroate (R03067, EC 2.5.1.15). Catalysed by dihydropteroate synthase: folP_2; dihydropteroate synthase type 2: folP_1.
(11) Dihydropteroate => Dihydrofolate. ATP + Dihydropteroate + L-Glutamate <=> ADP + Orthophosphate + Dihydrofolate (R02237, EC 6.3.2.12, 6.3.2.17). Catalysed by dihydrofolate synthase / folylpolyglutamate synthase: fgs (4412677_01561).
(12) Dihydrofolate <=> Tetrahydrofolate. Tetrahydrofolate + NAD+ <=> Dihydrofolate + NADH + H+ (R00936, EC 1.5.1.3). Catalysed by dihydrofolate reductase: dhfrIII (4412677_01217), dfrA (4412677_02204). Alternatively: Tetrahydrofolate + NADP+ <=> Dihydrofolate + NADPH + H+ (R00939, EC 1.5.1.3). Catalysed by dihydrofolate reductase: dhfrIII, dfrA.

## Reaction sequence 2 (genes listed for only part of it)
(1) GTP => Formamidopyrimidine nucleoside triphosphate. Reaction R00428 (folE), as in step 1 of reaction sequence 1.
(2) Formamidopyrimidine nucleoside triphosphate => 2,5-Diaminopyrimidine nucleoside triphosphate. Reaction R05046 (folE), as in step 2 of reaction sequence 1.
(3) 2,5-Diaminopyrimidine nucleoside triphosphate => 2,5-Diamino-6-(5'-triphosphoryl-3',4'-trihydroxy-2'-oxopentyl)-amino-4-oxopyrimidine. Reaction R05048 (folE), as in step 3 of reaction sequence 1.
(4) 2,5-Diamino-6-(5'-triphosphoryl-3',4'-trihydroxy-2'-oxopentyl)-amino-4-oxopyrimidine => 7,8-Dihydroneopterin 3'-triphosphate. Reaction R04639 (folE), as in step 4 of reaction sequence 1.
(5) 7,8-Dihydroneopterin 3'-triphosphate => 6-Carboxy-5,6,7,8-tetrahydropterin. 7,8-Dihydroneopterin 3'-triphosphate + H2O <=> 6-Carboxy-5,6,7,8-tetrahydropterin + Acetaldehyde + Triphosphate (R09959, EC 4.1.2.50). Catalysed by 6-pyruvoyltetrahydropterin/6-carboxytetrahydropterin synthase: 4412677_02018.
(6) 6-Carboxy-5,6,7,8-tetrahydropterin => 7-Carboxy-7-carbaguanine. 6-Carboxy-5,6,7,8-tetrahydropterin <=> 7-Carboxy-7-carbaguanine + Ammonia (R10002, EC 4.3.99.3). Catalysed by 7-carboxy-7-deazaguanine synthase: queE (4412677_01437).
(7) 7-Carboxy-7-carbaguanine => 7-Cyano-7-carbaguanine. Reaction R09978. No gene is listed for this step.
(8) 7-Cyano-7-carbaguanine => 7-Aminomethyl-7-carbaguanine. Reaction R07605. No gene is listed for this step.

## Further reactions
  GTP => 2,5-Diamino-6-(5-phospho-D-ribosylamino)pyrimidin-4(3H)-one. GTP + 4 H2O <=> Formate + 2,5-Diamino-6-(5-phospho-D-ribosylamino)pyrimidin-4(3H)-one + 2 Orthophosphate (R00425, EC 3.5.4.25). Catalysed by GTP cyclohydrolase II: ribA (4412677_01132); 3,4-dihydroxy 2-butanone 4-phosphate synthase / GTP cyclohydrolase II: ribA (4412677_01132), ribBA (4412677_01988).
  7,8-Dihydroneopterin 3'-triphosphate => 6-Pyruvoyltetrahydropterin. 7,8-Dihydroneopterin 3'-triphosphate <=> 6-Pyruvoyltetrahydropterin + Triphosphate (R04286, EC 4.2.3.12). Catalysed by 6-pyruvoyltetrahydropterin/6-carboxytetrahydropterin synthase: 4412677_02018.
  7,8-Dihydroneopterin => 7,8-Dihydroxanthopterin. 7,8-Dihydroneopterin + Oxygen <=> 7,8-Dihydroxanthopterin + Formate + Glycolaldehyde (R11037, EC 1.13.11.81). Catalysed by 7,8-dihydroneopterin aldolase/epimerase/oxygenase: folB.
  7,8-Dihydroneopterin <=> 7,8-Dihydromonapterin (R11073, EC 5.1.99.8). Catalysed by 7,8-dihydroneopterin aldolase/epimerase/oxygenase: folB.
  Dihydrofolate <=> Folate. Dihydrofolate + NAD+ <=> Folate + NADH + H+ (R02235, EC 1.5.1.3). Catalysed by dihydrofolate reductase: dhfrIII, dfrA.
  Folate => Tetrahydrofolate. Tetrahydrofolate + 2 NAD+ <=> Folate + 2 NADH + 2 H+ (R00937, EC 1.5.1.3). Catalysed by dihydrofolate reductase: dhfrIII, dfrA.
  Tetrahydrofolate <=> THF-L-glutamate. ATP + Tetrahydrofolate + L-Glutamate <=> ADP + Orthophosphate + THF-L-glutamate (R00942, EC 6.3.2.17). Catalysed by dihydrofolate synthase / folylpolyglutamate synthase: fgs.
  Folate => Tetrahydrofolate. Tetrahydrofolate + 2 NADP+ <=> Folate + 2 NADPH + 2 H+ (R00940, EC 1.5.1.3). Catalysed by dihydrofolate reductase: dhfrIII, dfrA.
  Dihydrofolate <=> Folate. Dihydrofolate + NADP+ <=> Folate + NADPH + H+ (R02236, EC 1.5.1.3). Catalysed by dihydrofolate reductase: dhfrIII, dfrA.
  7,8-Dihydrobiopterin => Tetrahydrobiopterin. Tetrahydrobiopterin + NADP+ <=> 7,8-Dihydrobiopterin + NADPH + H+ (R11765, EC 1.5.1.3). Catalysed by dihydrofolate reductase: dhfrIII, dfrA.
  Chorismate => 4-Amino-4-deoxychorismate. Chorismate + L-Glutamine <=> 4-Amino-4-deoxychorismate + L-Glutamate (R01716, EC 2.6.1.85). Catalysed by para-aminobenzoate synthetase component I: pabB (4412677_01631).
  4-Amino-4-deoxychorismate => 4-Aminobenzoate. 4-Amino-4-deoxychorismate <=> 4-Aminobenzoate + Pyruvate (R05553, EC 4.1.3.38). Catalysed by 4-amino-4-deoxychorismate lyase: 4412677_01632.
  THF-polyglutamate <=> THF-polyglutamate. ATP + THF-polyglutamate(n) + L-Glutamate <=> ADP + Orthophosphate + THF-polyglutamate(n+1) (R04241, EC 6.3.2.17). Catalysed by dihydrofolate synthase / folylpolyglutamate synthase: fgs.

## Compounds on the reference map, across all species
GTP; Tetrahydrofolate; 5-Phospho-alpha-D-ribose 1-diphosphate; 4-Hydroxybenzoate; Chorismate; Glycolaldehyde; Dihydrobiopterin; Tetrahydrobiopterin; Dihydrofolate; Folate; 4-Aminobenzoate; Sepiapterin; Dihydropteroate; 5,6,7,8-Tetrahydromethanopterin; 6-(Hydroxymethyl)-7,8-dihydropterin; 2,5-Diamino-6-(5-phospho-D-ribosylamino)pyrimidin-4(3H)-one; Pyrimidodiazepine; 7,8-Dihydrobiopterin; THF-polyglutamate; 6-Pyruvoyltetrahydropterin; 6-Lactoyl-5,6,7,8-tetrahydropterin; 6-Hydroxymethyl-7,8-dihydropterin diphosphate; 7,8-Dihydroneopterin; 7,8-Dihydroneopterin 3'-triphosphate; Formamidopyrimidine nucleoside triphosphate; 2,5-Diaminopyrimidine nucleoside triphosphate; Molybdopterin; Dihydroneopterin phosphate; Neopterin; 7,8-Dihydromethanopterin; 2,5-Diamino-6-(5'-triphosphoryl-3',4'-trihydroxy-2'-oxopentyl)-amino-4-oxopyrimidine; Biopterin; THF-L-glutamate; 4-Amino-4-deoxychorismate; 4a-Hydroxytetrahydrobiopterin; 7-Cyano-7-carbaguanine; 7-Aminomethyl-7-carbaguanine; Molybdoenzyme molybdenum cofactor; Precursor Z; Tetrahydrosarcinapterin; Adenylated molybdopterin; Guanylyl molybdenum cofactor; 6-Carboxy-5,6,7,8-tetrahydropterin; 7-Carboxy-7-carbaguanine; L-threo-Tetrahydrobiopterin; 4-(beta-D-Ribofuranosyl)aniline 5'-phosphate; N-[(7,8-Dihydropterin-6-yl)methyl]-4-(beta-D-ribofuranosyl)aniline 5'-phosphate; 7,8-Dihydroneopterin 2'-phosphate; 7,8-Dihydroneopterin 2',3'-cyclic phosphate; 5,6,7,8-Tetrahydromonapterin; 7,8-Dihydromonapterin; 7,8-Dihydroxanthopterin; 7,8-Dihydromonapterin 3'-triphosphate; 4-(beta-D-Ribofuranosyl)phenol 5'-phosphate; (8S)-3',8-Cyclo-7,8-dihydroguanosine 5'-triphosphate; Cytidylyl molybdenum cofactor; Thio-molybdenum cofactor; 6-(1'-Hydroxy-2'-oxopropyl)-tetrahydropterin

The pathway described above: Folate biosynthesis - Chryseobacterium taklimakanense
KEGG pathway ctak00790
Class: Metabolism > Metabolism of cofactors and vitamins

## Related pathways
  Purine metabolism; Benzoate degradation; Phenylalanine, tyrosine and tryptophan biosynthesis; One carbon pool by folate; Methane metabolism
